MapMan bin: Amino acid metabolism > degradation > gamma-aminobutyrate (GABA) > gamma-hydroxybutyrate formation > bifunctional gamma-hydroxybutyrate dehydrogenase and glyoxylate reductase
Species: Triticum aestivum
Database: MapMan bin assignment (PLAZA 5.0)
Identifier: 4.2.2.3.1
Parent bin: Amino acid metabolism > degradation > gamma-aminobutyrate (GABA) > gamma-hydroxybutyrate formation

Genes assigned to this bin (6):
LOC123078433, LOC123132484, LOC123136555, LOC123061320, LOC123069969, LOC123144062
